Organism: Maritalea myrionectae. Proteins placed by automatic annotation (unreviewed entries).

Sub-pathway: N-formimidoyl-L-glutamate from L-histidine
Step 1 of 3: histidine ammonia-lyase (EC 4.3.1.3). Genes: hutH (MXMO3_00155, A0A2R4M9P6)
  L-histidine = trans-urocanate + NH4(+) [RHEA:21232]
Step 2 of 3: urocanate hydratase (EC 4.2.1.49). Genes: hutU (MXMO3_00153, A0A2R4M9J4)
  4-imidazolone-5-propanoate = trans-urocanate + H2O [RHEA:13101]
Step 3 of 3: imidazolonepropionase (EC 3.5.2.7). Genes: hutI (MXMO3_00156, A0A2R4M9U6)
  4-imidazolone-5-propanoate + H2O = N-formimidoyl-L-glutamate [RHEA:23660]

Pathway: L-histidine degradation into L-glutamate (amino-acid degradation) in Maritalea myrionectae.
